# Glycine, serine and threonine metabolism - Secundilactobacillus paracollinoides
KEGG pathway lpd00260
Organism: Secundilactobacillus paracollinoides (Prokaryotes > Bacteria > Bacilli > Secundilactobacillus)
Genes are placed on KEGG's reference pathway by orthology. The organism may not use every step.
Class: Metabolism > Amino acid metabolism

[Threonine biosynthesis, aspartate => homoserine => threonine (module M00018, complete in this genome)]
Step 1: L-Aspartate => 4-Phospho-L-aspartate. ATP + L-Aspartate <=> ADP + 4-Phospho-L-aspartate (R00480, EC 2.7.2.4). Catalysed by aspartate kinase: AYR62_10010, AYR62_04065.
Step 2: 4-Phospho-L-aspartate => L-Aspartate 4-semialdehyde. L-Aspartate 4-semialdehyde + Orthophosphate + NADP+ <=> 4-Phospho-L-aspartate + NADPH + H+ (R02291, EC 1.2.1.11). Catalysed by aspartate-semialdehyde dehydrogenase: AYR62_09975.
Step 3: L-Aspartate 4-semialdehyde <=> L-Homoserine. L-Homoserine + NAD+ <=> L-Aspartate 4-semialdehyde + NADH + H+ (R01773, EC 1.1.1.3). Catalysed by homoserine dehydrogenase: AYR62_14200, AYR62_08435. Alternatively: L-Homoserine + NADP+ <=> L-Aspartate 4-semialdehyde + NADPH + H+ (R01775, EC 1.1.1.3). Catalysed by homoserine dehydrogenase: AYR62_14200, AYR62_08435.
Step 4: L-Homoserine => O-Phospho-L-homoserine. ATP + L-Homoserine <=> ADP + O-Phospho-L-homoserine (R01771, EC 2.7.1.39). Catalysed by homoserine kinase: AYR62_08430.
Step 5: O-Phospho-L-homoserine => L-Threonine. O-Phospho-L-homoserine + H2O <=> L-Threonine + Orthophosphate (R01466, EC 4.2.3.1). Catalysed by threonine synthase: AYR62_15380.

[Serine biosynthesis, glycerate-3P => serine (module M00020, partly present)]
Step 1: 3-Phospho-D-glycerate <=> 3-Phosphonooxypyruvate. 3-Phospho-D-glycerate + NAD+ <=> 3-Phosphonooxypyruvate + NADH + H+ (R01513, EC 1.1.1.95). Catalysed by D-3-phosphoglycerate dehydrogenase / 2-oxoglutarate reductase: AYR62_09805, AYR62_10410, AYR62_10615.
Step 2: 3-Phosphonooxypyruvate <=> O-Phospho-L-serine. O-Phospho-L-serine + 2-Oxoglutarate <=> 3-Phosphonooxypyruvate + L-Glutamate (R04173, EC 2.6.1.52). Catalysed by phosphoserine aminotransferase: AYR62_10405.
Step 3: O-Phospho-L-serine => L-Serine. Reaction R00582. No gene is listed for this step.

[Further reactions]
Glycine <=> L-Serine. 5,10-Methylenetetrahydrofolate + Glycine + H2O <=> Tetrahydrofolate + L-Serine (R00945, EC 2.1.2.1). Catalysed by glycine hydroxymethyltransferase: glyA (AYR62_03805).
Dihydrolipoylprotein => Lipoylprotein. Dihydrolipoylprotein + NAD+ <=> Lipoylprotein + NADH + H+ (R03815, EC 1.8.1.4). Catalysed by dihydrolipoyl dehydrogenase: AYR62_04630.
L-Threonine <=> Glycine. L-Threonine <=> Glycine + Acetaldehyde (R00751, EC 4.1.2.48). Catalysed by threonine aldolase: AYR62_01620.
Glycine <=> L-Allothreonine. L-Allothreonine <=> Glycine + Acetaldehyde (R06171, EC 4.1.2.48). Catalysed by threonine aldolase: AYR62_01620.
D-Serine <=> Pyruvate. D-Serine <=> Pyruvate + Ammonia (R00221, EC 4.3.1.18). Catalysed by D-serine dehydratase: AYR62_06300.
L-Serine => L-Tryptophan. L-Serine + Indoleglycerol phosphate <=> L-Tryptophan + D-Glyceraldehyde 3-phosphate + H2O (R02722, EC 4.2.1.20). Catalysed by tryptophan synthase alpha chain: AYR62_15065; tryptophan synthase beta chain: AYR62_15070.
D-Glycerate => 2-Phospho-D-glycerate. D-Glycerate + ATP <=> 2-Phospho-D-glycerate + ADP (R08572, EC 2.7.1.165). Catalysed by glycerate 2-kinase: AYR62_06050.
2-Phospho-D-glycerate <=> 3-Phospho-D-glycerate (R01518, EC 5.4.2.11). Catalysed by 2,3-bisphosphoglycerate-dependent phosphoglycerate mutase: gpmA (AYR62_01380), AYR62_08380.

[Other genes on the map]
AYR62_10030: hypothetical protein [K02437]

[Modules complete in this genome]
Threonine biosynthesis, aspartate => homoserine => threonine (M00018)
